Regulon: AALP_AA8G184500 targets (part 2 of 5)
Species: Arabis alpina
Database: PlantRegMap
Method: promoter scan with the factor's binding motif, no further support

Genes with the motif in their promoter, continued:
AALP_AA2G255600, AALP_AA2G255700, AALP_AA2G255900, AALP_AA2G256100, AALP_AA2G256200, AALP_AA2G257900, AALP_AA2G258000, AALP_AA2G258100, AALP_AA2G258700, AALP_AA2G258900, AALP_AA2G259000, AALP_AA2G260000, AALP_AA2G260200, AALP_AA2G260600, AALP_AA2G261100, AALP_AA2G261300, AALP_AA2G261400, AALP_AA2G261700, AALP_AA2G262100, AALP_AA2G262200, AALP_AA2G263100, AALP_AA3G000300, AALP_AA3G000500, AALP_AA3G002100, AALP_AA3G002300,
AALP_AA3G002400, AALP_AA3G002900, AALP_AA3G003000, AALP_AA3G003800, AALP_AA3G004700, AALP_AA3G004800, AALP_AA3G005000, AALP_AA3G005300, AALP_AA3G005500, AALP_AA3G005800, AALP_AA3G006300, AALP_AA3G006800, AALP_AA3G006900, AALP_AA3G007100, AALP_AA3G007500, AALP_AA3G007700, AALP_AA3G007800, AALP_AA3G008300, AALP_AA3G008500, AALP_AA3G008600, AALP_AA3G009000, AALP_AA3G009400, AALP_AA3G009900, AALP_AA3G010000, AALP_AA3G010400,
AALP_AA3G010500, AALP_AA3G010700, AALP_AA3G010800, AALP_AA3G011200, AALP_AA3G011500, AALP_AA3G011600, AALP_AA3G011700, AALP_AA3G011900, AALP_AA3G012800, AALP_AA3G012900, AALP_AA3G013900, AALP_AA3G014000, AALP_AA3G014200, AALP_AA3G014300, AALP_AA3G014400, AALP_AA3G014700, AALP_AA3G015000, AALP_AA3G015100, AALP_AA3G015500, AALP_AA3G015600, AALP_AA3G015900, AALP_AA3G016400, AALP_AA3G016800, AALP_AA3G017000, AALP_AA3G017400,
AALP_AA3G017500, AALP_AA3G017700, AALP_AA3G018100, AALP_AA3G018300, AALP_AA3G019200, AALP_AA3G019300, AALP_AA3G019400, AALP_AA3G019500, AALP_AA3G019600, AALP_AA3G019800, AALP_AA3G020000, AALP_AA3G020400, AALP_AA3G020500, AALP_AA3G021100, AALP_AA3G021600, AALP_AA3G021700, AALP_AA3G021800, AALP_AA3G022600, AALP_AA3G023500, AALP_AA3G025000, AALP_AA3G025100, AALP_AA3G025300, AALP_AA3G025500, AALP_AA3G026600, AALP_AA3G027200,
AALP_AA3G027900, AALP_AA3G028600, AALP_AA3G028700, AALP_AA3G029000, AALP_AA3G029500, AALP_AA3G029600, AALP_AA3G030000, AALP_AA3G030600, AALP_AA3G031100, AALP_AA3G031200, AALP_AA3G031800, AALP_AA3G031900, AALP_AA3G032900, AALP_AA3G034300, AALP_AA3G034900, AALP_AA3G035100, AALP_AA3G035500, AALP_AA3G035600, AALP_AA3G036100, AALP_AA3G036200, AALP_AA3G036300, AALP_AA3G037400, AALP_AA3G037900, AALP_AA3G038000, AALP_AA3G038500,
AALP_AA3G038700, AALP_AA3G038800, AALP_AA3G039000, AALP_AA3G039100, AALP_AA3G040200, AALP_AA3G040400, AALP_AA3G040500, AALP_AA3G041000, AALP_AA3G041300, AALP_AA3G041600, AALP_AA3G041700, AALP_AA3G042100, AALP_AA3G043200, AALP_AA3G044200, AALP_AA3G044500, AALP_AA3G044700, AALP_AA3G044800, AALP_AA3G044900, AALP_AA3G045000, AALP_AA3G045200, AALP_AA3G045500, AALP_AA3G046100, AALP_AA3G046500, AALP_AA3G046600, AALP_AA3G046700,
AALP_AA3G046800, AALP_AA3G047000, AALP_AA3G048400, AALP_AA3G048900, AALP_AA3G049200, AALP_AA3G049300, AALP_AA3G049700, AALP_AA3G050000, AALP_AA3G050100, AALP_AA3G050300, AALP_AA3G050400, AALP_AA3G050700, AALP_AA3G051000, AALP_AA3G051100, AALP_AA3G051300, AALP_AA3G051500, AALP_AA3G051600, AALP_AA3G051700, AALP_AA3G052500, AALP_AA3G052700, AALP_AA3G053200, AALP_AA3G053300, AALP_AA3G053900, AALP_AA3G054800, AALP_AA3G055100,
AALP_AA3G055600, AALP_AA3G055800, AALP_AA3G055900, AALP_AA3G056600, AALP_AA3G056800, AALP_AA3G057500, AALP_AA3G057600, AALP_AA3G058200, AALP_AA3G058400, AALP_AA3G058900, AALP_AA3G059000, AALP_AA3G059300, AALP_AA3G060300, AALP_AA3G060800, AALP_AA3G061100, AALP_AA3G061400, AALP_AA3G061700, AALP_AA3G061900, AALP_AA3G062900, AALP_AA3G063600, AALP_AA3G064100, AALP_AA3G064300, AALP_AA3G064600, AALP_AA3G064800, AALP_AA3G065200,
AALP_AA3G065500, AALP_AA3G065900, AALP_AA3G066000, AALP_AA3G066500, AALP_AA3G066900, AALP_AA3G067000, AALP_AA3G068000, AALP_AA3G068100, AALP_AA3G068300, AALP_AA3G068800, AALP_AA3G068900, AALP_AA3G069300, AALP_AA3G069600, AALP_AA3G070100, AALP_AA3G070300, AALP_AA3G071000, AALP_AA3G071100, AALP_AA3G071200, AALP_AA3G072000, AALP_AA3G072200, AALP_AA3G072400, AALP_AA3G072600, AALP_AA3G072800, AALP_AA3G072900, AALP_AA3G073200,
AALP_AA3G073400, AALP_AA3G073500, AALP_AA3G073800, AALP_AA3G074500, AALP_AA3G074700, AALP_AA3G075100, AALP_AA3G075500, AALP_AA3G075700, AALP_AA3G075900, AALP_AA3G076800, AALP_AA3G076900, AALP_AA3G077000, AALP_AA3G077100, AALP_AA3G077900, AALP_AA3G078200, AALP_AA3G078300, AALP_AA3G078700, AALP_AA3G078800, AALP_AA3G078900, AALP_AA3G079500, AALP_AA3G079800, AALP_AA3G079900, AALP_AA3G080500, AALP_AA3G081000, AALP_AA3G081600,
AALP_AA3G081800, AALP_AA3G082100, AALP_AA3G083000, AALP_AA3G083200, AALP_AA3G083300, AALP_AA3G083600, AALP_AA3G083700, AALP_AA3G083800, AALP_AA3G085100, AALP_AA3G085200, AALP_AA3G085300, AALP_AA3G086200, AALP_AA3G086300, AALP_AA3G087400, AALP_AA3G087700, AALP_AA3G087800, AALP_AA3G088000, AALP_AA3G088600, AALP_AA3G088900, AALP_AA3G089000, AALP_AA3G089200, AALP_AA3G089500, AALP_AA3G090000, AALP_AA3G090200, AALP_AA3G090800,
AALP_AA3G091600, AALP_AA3G091800, AALP_AA3G092100, AALP_AA3G092200, AALP_AA3G092900, AALP_AA3G093200, AALP_AA3G093600, AALP_AA3G095200, AALP_AA3G095300, AALP_AA3G095900, AALP_AA3G096000, AALP_AA3G096100, AALP_AA3G096600, AALP_AA3G097000, AALP_AA3G097100, AALP_AA3G097300, AALP_AA3G098500, AALP_AA3G098600, AALP_AA3G098700, AALP_AA3G098800, AALP_AA3G099200, AALP_AA3G099300, AALP_AA3G099400, AALP_AA3G100200, AALP_AA3G100500,
AALP_AA3G100700, AALP_AA3G100900, AALP_AA3G101000, AALP_AA3G101200, AALP_AA3G101400, AALP_AA3G101700, AALP_AA3G101800, AALP_AA3G101900, AALP_AA3G102200, AALP_AA3G102800, AALP_AA3G102900, AALP_AA3G103000, AALP_AA3G103300, AALP_AA3G103400, AALP_AA3G104000, AALP_AA3G104100, AALP_AA3G104300, AALP_AA3G105000, AALP_AA3G105200, AALP_AA3G105300, AALP_AA3G105400, AALP_AA3G105700, AALP_AA3G105800, AALP_AA3G105900, AALP_AA3G106000,
AALP_AA3G106800, AALP_AA3G107900, AALP_AA3G108200, AALP_AA3G108300, AALP_AA3G109000, AALP_AA3G109900, AALP_AA3G110200, AALP_AA3G110400, AALP_AA3G110900, AALP_AA3G111200, AALP_AA3G111600, AALP_AA3G111800, AALP_AA3G112500, AALP_AA3G112900, AALP_AA3G113100, AALP_AA3G113600, AALP_AA3G113700, AALP_AA3G114100, AALP_AA3G114400, AALP_AA3G114900, AALP_AA3G115000, AALP_AA3G115200, AALP_AA3G115400, AALP_AA3G115900, AALP_AA3G116900,
AALP_AA3G117200, AALP_AA3G117700, AALP_AA3G118200, AALP_AA3G119200, AALP_AA3G119400, AALP_AA3G119500, AALP_AA3G119600, AALP_AA3G120500, AALP_AA3G120600, AALP_AA3G121300, AALP_AA3G122100, AALP_AA3G122700, AALP_AA3G123500, AALP_AA3G123600, AALP_AA3G123900, AALP_AA3G124300, AALP_AA3G124600, AALP_AA3G124700, AALP_AA3G124900, AALP_AA3G125300, AALP_AA3G125600, AALP_AA3G126100, AALP_AA3G126700, AALP_AA3G126900, AALP_AA3G127100,
AALP_AA3G127200, AALP_AA3G127600, AALP_AA3G128200, AALP_AA3G128400, AALP_AA3G128500, AALP_AA3G128600, AALP_AA3G128800, AALP_AA3G129200, AALP_AA3G130300, AALP_AA3G130500, AALP_AA3G130800, AALP_AA3G131200, AALP_AA3G131300, AALP_AA3G131700, AALP_AA3G132000, AALP_AA3G132100, AALP_AA3G132900, AALP_AA3G133000, AALP_AA3G133400, AALP_AA3G133500, AALP_AA3G133800, AALP_AA3G133900, AALP_AA3G134400, AALP_AA3G134500, AALP_AA3G134600,
AALP_AA3G134800, AALP_AA3G135000, AALP_AA3G135600, AALP_AA3G135700, AALP_AA3G135800, AALP_AA3G136700, AALP_AA3G137500, AALP_AA3G138800, AALP_AA3G139000, AALP_AA3G139500, AALP_AA3G139800, AALP_AA3G140300, AALP_AA3G140700, AALP_AA3G140800, AALP_AA3G141100, AALP_AA3G141200, AALP_AA3G141700, AALP_AA3G141800, AALP_AA3G142300, AALP_AA3G143100, AALP_AA3G143200, AALP_AA3G143300, AALP_AA3G143600, AALP_AA3G144000, AALP_AA3G144300,
AALP_AA3G144400, AALP_AA3G144500, AALP_AA3G144600, AALP_AA3G144700, AALP_AA3G144900, AALP_AA3G145000, AALP_AA3G145300, AALP_AA3G145900, AALP_AA3G146100, AALP_AA3G146300, AALP_AA3G146900, AALP_AA3G148200, AALP_AA3G148300, AALP_AA3G148400, AALP_AA3G148500, AALP_AA3G148600, AALP_AA3G148800, AALP_AA3G149000, AALP_AA3G149200, AALP_AA3G150500, AALP_AA3G151400, AALP_AA3G152000, AALP_AA3G152200, AALP_AA3G152600, AALP_AA3G153100,
AALP_AA3G153200, AALP_AA3G153600, AALP_AA3G153700, AALP_AA3G154500, AALP_AA3G154700, AALP_AA3G155000, AALP_AA3G155100, AALP_AA3G156100, AALP_AA3G156500, AALP_AA3G156600, AALP_AA3G156700, AALP_AA3G156900, AALP_AA3G157000, AALP_AA3G157100, AALP_AA3G158200, AALP_AA3G158600, AALP_AA3G159100, AALP_AA3G159200, AALP_AA3G160100, AALP_AA3G160500, AALP_AA3G161000, AALP_AA3G161900, AALP_AA3G162500, AALP_AA3G162600, AALP_AA3G163300,
AALP_AA3G163400, AALP_AA3G163500, AALP_AA3G164800, AALP_AA3G165300, AALP_AA3G165400, AALP_AA3G166100, AALP_AA3G166500, AALP_AA3G166800, AALP_AA3G167500, AALP_AA3G167800, AALP_AA3G167900, AALP_AA3G168000, AALP_AA3G168400, AALP_AA3G168500, AALP_AA3G168600, AALP_AA3G169000, AALP_AA3G169100, AALP_AA3G169200, AALP_AA3G169600, AALP_AA3G170800, AALP_AA3G170900, AALP_AA3G171000, AALP_AA3G171700, AALP_AA3G172600, AALP_AA3G172700,
AALP_AA3G172800, AALP_AA3G173400, AALP_AA3G173500, AALP_AA3G173900, AALP_AA3G174500, AALP_AA3G174800, AALP_AA3G175100, AALP_AA3G175600, AALP_AA3G176300, AALP_AA3G176600, AALP_AA3G177200, AALP_AA3G177700, AALP_AA3G178300, AALP_AA3G178500, AALP_AA3G178700, AALP_AA3G178900, AALP_AA3G179200, AALP_AA3G179600, AALP_AA3G179700, AALP_AA3G179800, AALP_AA3G179900, AALP_AA3G180100, AALP_AA3G180400, AALP_AA3G180900, AALP_AA3G181400,
AALP_AA3G181700, AALP_AA3G182500, AALP_AA3G182600, AALP_AA3G182700, AALP_AA3G182800, AALP_AA3G183000, AALP_AA3G183400, AALP_AA3G183500, AALP_AA3G183600, AALP_AA3G183700, AALP_AA3G183900, AALP_AA3G184000, AALP_AA3G184300, AALP_AA3G184900, AALP_AA3G185000, AALP_AA3G185100, AALP_AA3G185800, AALP_AA3G186200, AALP_AA3G186300, AALP_AA3G186500, AALP_AA3G186600, AALP_AA3G187700, AALP_AA3G187900, AALP_AA3G188000, AALP_AA3G188500,
AALP_AA3G188600, AALP_AA3G188700, AALP_AA3G188900, AALP_AA3G189000, AALP_AA3G189200, AALP_AA3G189500, AALP_AA3G190100, AALP_AA3G190300, AALP_AA3G190600, AALP_AA3G192100, AALP_AA3G192300, AALP_AA3G192600, AALP_AA3G192700, AALP_AA3G193100, AALP_AA3G193800, AALP_AA3G194500, AALP_AA3G194600, AALP_AA3G194700, AALP_AA3G194800, AALP_AA3G195500, AALP_AA3G195700, AALP_AA3G195800, AALP_AA3G196400, AALP_AA3G196700, AALP_AA3G196900,
AALP_AA3G197100, AALP_AA3G197500, AALP_AA3G197800, AALP_AA3G197900, AALP_AA3G198200, AALP_AA3G198700, AALP_AA3G198900, AALP_AA3G200200, AALP_AA3G200300, AALP_AA3G200700, AALP_AA3G201000, AALP_AA3G201100, AALP_AA3G201200, AALP_AA3G202100, AALP_AA3G202600, AALP_AA3G202900, AALP_AA3G203500, AALP_AA3G203600, AALP_AA3G203700, AALP_AA3G203900, AALP_AA3G204600, AALP_AA3G205000, AALP_AA3G206200, AALP_AA3G206800, AALP_AA3G207800,
AALP_AA3G207900, AALP_AA3G208000, AALP_AA3G208400, AALP_AA3G208800, AALP_AA3G209100, AALP_AA3G209500, AALP_AA3G210100, AALP_AA3G211000, AALP_AA3G211300, AALP_AA3G211700, AALP_AA3G212500, AALP_AA3G213000, AALP_AA3G213100, AALP_AA3G213800, AALP_AA3G213900, AALP_AA3G214100, AALP_AA3G215600, AALP_AA3G216200, AALP_AA3G216300, AALP_AA3G216500, AALP_AA3G216600, AALP_AA3G216700, AALP_AA3G216800, AALP_AA3G217200, AALP_AA3G217900,
AALP_AA3G218400, AALP_AA3G218500, AALP_AA3G218600, AALP_AA3G218800, AALP_AA3G218900, AALP_AA3G219300, AALP_AA3G219900, AALP_AA3G220500, AALP_AA3G220700, AALP_AA3G220900, AALP_AA3G221100, AALP_AA3G221200, AALP_AA3G221500, AALP_AA3G221700, AALP_AA3G222400, AALP_AA3G222900, AALP_AA3G223000, AALP_AA3G223200, AALP_AA3G223600, AALP_AA3G224100, AALP_AA3G224200, AALP_AA3G224600, AALP_AA3G224800, AALP_AA3G225000, AALP_AA3G225800,
AALP_AA3G227000, AALP_AA3G227600, AALP_AA3G227800, AALP_AA3G227900, AALP_AA3G228400, AALP_AA3G228700, AALP_AA3G228800, AALP_AA3G228900, AALP_AA3G229100, AALP_AA3G229600, AALP_AA3G229900, AALP_AA3G230000, AALP_AA3G231000, AALP_AA3G231300, AALP_AA3G231400, AALP_AA3G231600, AALP_AA3G231900, AALP_AA3G232000, AALP_AA3G232100, AALP_AA3G232300, AALP_AA3G232400, AALP_AA3G232500, AALP_AA3G232600, AALP_AA3G232700, AALP_AA3G232800,
AALP_AA3G233100, AALP_AA3G233300, AALP_AA3G233400, AALP_AA3G234200, AALP_AA3G234300, AALP_AA3G234700, AALP_AA3G235400, AALP_AA3G236500, AALP_AA3G236900, AALP_AA3G237800, AALP_AA3G238300, AALP_AA3G238400, AALP_AA3G239000, AALP_AA3G239100, AALP_AA3G239300, AALP_AA3G239700, AALP_AA3G239900, AALP_AA3G240100, AALP_AA3G240300, AALP_AA3G240900, AALP_AA3G241200, AALP_AA3G241900, AALP_AA3G242000, AALP_AA3G242100, AALP_AA3G242500,
AALP_AA3G242700, AALP_AA3G243300, AALP_AA3G243900, AALP_AA3G245400, AALP_AA3G245900, AALP_AA3G246100, AALP_AA3G246700, AALP_AA3G246800, AALP_AA3G247100, AALP_AA3G247900, AALP_AA3G248100, AALP_AA3G248200, AALP_AA3G248600, AALP_AA3G249200, AALP_AA3G249800, AALP_AA3G250000, AALP_AA3G250200, AALP_AA3G250300, AALP_AA3G250400, AALP_AA3G251200, AALP_AA3G251800, AALP_AA3G252400, AALP_AA3G252500, AALP_AA3G252800, AALP_AA3G253300,
AALP_AA3G253400, AALP_AA3G253900, AALP_AA3G254000, AALP_AA3G254100, AALP_AA3G254500, AALP_AA3G254800, AALP_AA3G255000, AALP_AA3G256100, AALP_AA3G256400, AALP_AA3G256500, AALP_AA3G256600, AALP_AA3G256900, AALP_AA3G257300, AALP_AA3G257500, AALP_AA3G257600, AALP_AA3G257900, AALP_AA3G258200, AALP_AA3G258300, AALP_AA3G259300, AALP_AA3G259600, AALP_AA3G260000, AALP_AA3G260200, AALP_AA3G260500, AALP_AA3G260600, AALP_AA3G261200,
AALP_AA3G262000, AALP_AA3G262600, AALP_AA3G264100, AALP_AA3G264300, AALP_AA3G265300, AALP_AA3G265900, AALP_AA3G266100, AALP_AA3G266600, AALP_AA3G266700, AALP_AA3G266900, AALP_AA3G267000, AALP_AA3G267300, AALP_AA3G267400, AALP_AA3G267700, AALP_AA3G267800, AALP_AA3G268600, AALP_AA3G268900, AALP_AA3G269300, AALP_AA3G269700, AALP_AA3G269800, AALP_AA3G270200, AALP_AA3G271000, AALP_AA3G271100, AALP_AA3G271600, AALP_AA3G272500,
AALP_AA3G273300, AALP_AA3G273500, AALP_AA3G273600, AALP_AA3G273800, AALP_AA3G274200, AALP_AA3G274400, AALP_AA3G274600, AALP_AA3G274700, AALP_AA3G274800, AALP_AA3G275400, AALP_AA3G275500, AALP_AA3G275900, AALP_AA3G276000, AALP_AA3G276800, AALP_AA3G276900, AALP_AA3G277100, AALP_AA3G277600, AALP_AA3G277700, AALP_AA3G278300, AALP_AA3G278500, AALP_AA3G278900, AALP_AA3G279000, AALP_AA3G279300, AALP_AA3G279400, AALP_AA3G279500,
AALP_AA3G279600, AALP_AA3G279800, AALP_AA3G280800, AALP_AA3G281500, AALP_AA3G282300, AALP_AA3G282600, AALP_AA3G282800, AALP_AA3G283400, AALP_AA3G283600, AALP_AA3G283900, AALP_AA3G284400, AALP_AA3G284900, AALP_AA3G285000, AALP_AA3G285100, AALP_AA3G286000, AALP_AA3G286200, AALP_AA3G286400, AALP_AA3G286500, AALP_AA3G286700, AALP_AA3G286800, AALP_AA3G286900, AALP_AA3G287200, AALP_AA3G287700, AALP_AA3G287900, AALP_AA3G288700,
AALP_AA3G288800, AALP_AA3G289000, AALP_AA3G289600, AALP_AA3G289700, AALP_AA3G290800, AALP_AA3G291000, AALP_AA3G291200, AALP_AA3G291500, AALP_AA3G291600, AALP_AA3G291700, AALP_AA3G292100, AALP_AA3G293500, AALP_AA3G293800, AALP_AA3G294100, AALP_AA3G294200, AALP_AA3G294500, AALP_AA3G295000, AALP_AA3G295200, AALP_AA3G295700, AALP_AA3G295800, AALP_AA3G296000, AALP_AA3G296300, AALP_AA3G296700, AALP_AA3G297000, AALP_AA3G298000,
AALP_AA3G298400, AALP_AA3G298800, AALP_AA3G299400, AALP_AA3G299500, AALP_AA3G299700, AALP_AA3G299800, AALP_AA3G300200, AALP_AA3G300500, AALP_AA3G300700, AALP_AA3G300900, AALP_AA3G301100, AALP_AA3G301200, AALP_AA3G301300, AALP_AA3G301600, AALP_AA3G302200, AALP_AA3G302500, AALP_AA3G303000, AALP_AA3G303300, AALP_AA3G303800, AALP_AA3G304400, AALP_AA3G304700, AALP_AA3G304800, AALP_AA3G305300, AALP_AA3G305400, AALP_AA3G305700,
AALP_AA3G306100, AALP_AA3G306500, AALP_AA3G306900, AALP_AA3G307200, AALP_AA3G307800, AALP_AA3G309200, AALP_AA3G309300, AALP_AA3G309600, AALP_AA3G309800, AALP_AA3G309900, AALP_AA3G310700, AALP_AA3G311300, AALP_AA3G312100, AALP_AA3G312400, AALP_AA3G312500, AALP_AA3G312800, AALP_AA3G313000, AALP_AA3G313200, AALP_AA3G313400, AALP_AA3G313700, AALP_AA3G313800, AALP_AA3G313900, AALP_AA3G314900, AALP_AA3G315700, AALP_AA3G316200,
AALP_AA3G316500, AALP_AA3G317000, AALP_AA3G317300, AALP_AA3G318700, AALP_AA3G319500, AALP_AA3G320100, AALP_AA3G320700, AALP_AA3G320800, AALP_AA3G321000, AALP_AA3G321700, AALP_AA3G321900, AALP_AA3G322100, AALP_AA3G322200, AALP_AA3G322900, AALP_AA3G323300, AALP_AA3G323400, AALP_AA3G324700, AALP_AA3G324800, AALP_AA3G325000, AALP_AA3G325100, AALP_AA3G325300, AALP_AA3G325400, AALP_AA3G325500, AALP_AA3G325800, AALP_AA3G326700,
AALP_AA3G326800, AALP_AA3G327500, AALP_AA3G327700, AALP_AA3G328000, AALP_AA3G328300, AALP_AA3G328400, AALP_AA3G328600, AALP_AA3G328800, AALP_AA3G329300, AALP_AA3G329400, AALP_AA3G329800, AALP_AA3G330100, AALP_AA3G330400, AALP_AA3G331000, AALP_AA3G331100, AALP_AA3G331300, AALP_AA3G331400, AALP_AA3G331800, AALP_AA3G331900, AALP_AA3G332100, AALP_AA3G332300, AALP_AA3G332400, AALP_AA3G332700, AALP_AA3G332800, AALP_AA3G333900,
AALP_AA3G334000, AALP_AA3G334100, AALP_AA3G334200, AALP_AA3G334500, AALP_AA3G334900, AALP_AA3G335000, AALP_AA3G335500, AALP_AA3G335600, AALP_AA3G335700, AALP_AA3G335800, AALP_AA3G336300, AALP_AA3G336800, AALP_AA3G337800, AALP_AA3G338000, AALP_AA3G338200, AALP_AA3G338400, AALP_AA3G339800, AALP_AA3G340600, AALP_AA3G341100, AALP_AA3G341700, AALP_AA3G342000, AALP_AA3G342600, AALP_AA3G342800, AALP_AA3G342900, AALP_AA3G343300,
AALP_AA3G343500, AALP_AA3G343700, AALP_AA3G344200, AALP_AA3G345900, AALP_AA3G346000, AALP_AA3G346300, AALP_AA3G347200, AALP_AA3G347500, AALP_AA3G347700, AALP_AA3G348100, AALP_AA3G349200, AALP_AA3G349700, AALP_AA3G350000, AALP_AA3G350100, AALP_AA3G350300, AALP_AA3G350500, AALP_AA3G350700, AALP_AA3G350900, AALP_AA3G352600, AALP_AA3G352800, AALP_AA3G353300, AALP_AA3G353400, AALP_AA3G353600, AALP_AA3G354000, AALP_AA3G354700,
AALP_AA3G354800, AALP_AA3G355000, AALP_AA3G355400, AALP_AA3G355600, AALP_AA3G357100, AALP_AA3G357900, AALP_AA3G358100, AALP_AA3G358600, AALP_AA3G359600, AALP_AA3G359700, AALP_AA3G361600, AALP_AA3G362200, AALP_AA3G363300, AALP_AA3G363400, AALP_AA3G363500, AALP_AA3G363800, AALP_AA3G364500, AALP_AA3G365300, AALP_AA3G365600, AALP_AA3G365800, AALP_AA3G366000, AALP_AA3G366100, AALP_AA3G366900, AALP_AA3G367200, AALP_AA3G367800,
AALP_AA3G369700, AALP_AA3G370200, AALP_AA3G370800, AALP_AA3G370900, AALP_AA3G371000, AALP_AA3G371100, AALP_AA3G371900, AALP_AA3G372200, AALP_AA3G372400, AALP_AA3G372700, AALP_AA3G372900, AALP_AA3G373400, AALP_AA3G373500, AALP_AA3G373700, AALP_AA3G373800, AALP_AA3G374000, AALP_AA3G374100, AALP_AA3G374300, AALP_AA3G375500, AALP_AA3G375600, AALP_AA3G376200, AALP_AA3G376800, AALP_AA3G376900, AALP_AA3G377000, AALP_AA4G000500,
AALP_AA4G000800, AALP_AA4G000900, AALP_AA4G001000, AALP_AA4G001200, AALP_AA4G001500, AALP_AA4G001700, AALP_AA4G002300, AALP_AA4G002500, AALP_AA4G002600, AALP_AA4G002700, AALP_AA4G002900, AALP_AA4G003400, AALP_AA4G003500, AALP_AA4G003600, AALP_AA4G003700, AALP_AA4G003800, AALP_AA4G004000, AALP_AA4G004400, AALP_AA4G005100, AALP_AA4G005900, AALP_AA4G006200, AALP_AA4G006300, AALP_AA4G006900, AALP_AA4G007100, AALP_AA4G007700,
AALP_AA4G008900, AALP_AA4G009000, AALP_AA4G009200, AALP_AA4G009500, AALP_AA4G010400, AALP_AA4G010800, AALP_AA4G011000, AALP_AA4G011200, AALP_AA4G011400, AALP_AA4G011800, AALP_AA4G012000, AALP_AA4G012400, AALP_AA4G012500, AALP_AA4G012700, AALP_AA4G012800, AALP_AA4G013000, AALP_AA4G013100, AALP_AA4G013200, AALP_AA4G013300, AALP_AA4G013400, AALP_AA4G013600, AALP_AA4G013800, AALP_AA4G014000, AALP_AA4G014300, AALP_AA4G015000,
AALP_AA4G015300, AALP_AA4G015400, AALP_AA4G016100, AALP_AA4G016800, AALP_AA4G017000, AALP_AA4G017200, AALP_AA4G017600, AALP_AA4G017800, AALP_AA4G018200, AALP_AA4G018500, AALP_AA4G018900, AALP_AA4G019000, AALP_AA4G019200, AALP_AA4G019300, AALP_AA4G019700, AALP_AA4G020200, AALP_AA4G020300, AALP_AA4G021000, AALP_AA4G021500, AALP_AA4G021700, AALP_AA4G023000, AALP_AA4G023600, AALP_AA4G024100, AALP_AA4G024300, AALP_AA4G026700,
AALP_AA4G026900, AALP_AA4G027600, AALP_AA4G028100, AALP_AA4G028400, AALP_AA4G028800, AALP_AA4G029100, AALP_AA4G029200, AALP_AA4G029800, AALP_AA4G030300, AALP_AA4G030500, AALP_AA4G031400, AALP_AA4G031600, AALP_AA4G032100, AALP_AA4G032600, AALP_AA4G032700, AALP_AA4G033000, AALP_AA4G033100, AALP_AA4G033200, AALP_AA4G033600, AALP_AA4G034000, AALP_AA4G034500, AALP_AA4G035500, AALP_AA4G035600, AALP_AA4G035900, AALP_AA4G036000,
AALP_AA4G036700, AALP_AA4G037600, AALP_AA4G038100, AALP_AA4G038200, AALP_AA4G038300, AALP_AA4G039100, AALP_AA4G039800, AALP_AA4G040000, AALP_AA4G040100, AALP_AA4G040900, AALP_AA4G041000, AALP_AA4G041800, AALP_AA4G042200, AALP_AA4G042300, AALP_AA4G042600, AALP_AA4G042900, AALP_AA4G043000, AALP_AA4G043200, AALP_AA4G043300, AALP_AA4G043400, AALP_AA4G043700, AALP_AA4G043800, AALP_AA4G044800, AALP_AA4G045000, AALP_AA4G045500,
AALP_AA4G045600, AALP_AA4G046000, AALP_AA4G046200, AALP_AA4G046300, AALP_AA4G046400, AALP_AA4G046800, AALP_AA4G047000, AALP_AA4G047200, AALP_AA4G047300, AALP_AA4G048500, AALP_AA4G048900, AALP_AA4G049000, AALP_AA4G050100, AALP_AA4G050200, AALP_AA4G050400, AALP_AA4G050500, AALP_AA4G051100, AALP_AA4G051300, AALP_AA4G051700, AALP_AA4G052000, AALP_AA4G052100, AALP_AA4G052400, AALP_AA4G052800, AALP_AA4G053100, AALP_AA4G053200,
AALP_AA4G053400, AALP_AA4G053700, AALP_AA4G054100, AALP_AA4G054200, AALP_AA4G054600, AALP_AA4G055100, AALP_AA4G055500, AALP_AA4G055800, AALP_AA4G056200, AALP_AA4G057000, AALP_AA4G057300, AALP_AA4G057400, AALP_AA4G057600, AALP_AA4G057800, AALP_AA4G058600, AALP_AA4G058900, AALP_AA4G059400, AALP_AA4G060100, AALP_AA4G060700, AALP_AA4G061200, AALP_AA4G061900, AALP_AA4G062500, AALP_AA4G062900, AALP_AA4G063300, AALP_AA4G064300,
AALP_AA4G064500, AALP_AA4G064600, AALP_AA4G065600, AALP_AA4G065800, AALP_AA4G065900, AALP_AA4G066000, AALP_AA4G066500, AALP_AA4G066700, AALP_AA4G066800, AALP_AA4G067000, AALP_AA4G067400, AALP_AA4G067800, AALP_AA4G068100, AALP_AA4G068200, AALP_AA4G068600, AALP_AA4G068700, AALP_AA4G070100, AALP_AA4G071600, AALP_AA4G071900, AALP_AA4G072000, AALP_AA4G072900, AALP_AA4G074700, AALP_AA4G075100, AALP_AA4G075200, AALP_AA4G075300,
AALP_AA4G075800, AALP_AA4G076000, AALP_AA4G076200, AALP_AA4G076500, AALP_AA4G076800, AALP_AA4G076900, AALP_AA4G077300, AALP_AA4G077500, AALP_AA4G077900, AALP_AA4G078100, AALP_AA4G079000, AALP_AA4G079200, AALP_AA4G079300, AALP_AA4G079500, AALP_AA4G079900, AALP_AA4G081600, AALP_AA4G081900, AALP_AA4G082200, AALP_AA4G082300, AALP_AA4G082700, AALP_AA4G083000, AALP_AA4G083200, AALP_AA4G085400, AALP_AA4G085600, AALP_AA4G085800,
AALP_AA4G086400, AALP_AA4G086500, AALP_AA4G086800, AALP_AA4G086900, AALP_AA4G087300, AALP_AA4G087800, AALP_AA4G088200, AALP_AA4G088400, AALP_AA4G088600, AALP_AA4G089200, AALP_AA4G089300, AALP_AA4G089600, AALP_AA4G090000, AALP_AA4G090300, AALP_AA4G090800, AALP_AA4G090900, AALP_AA4G091400, AALP_AA4G091700, AALP_AA4G091800, AALP_AA4G092500, AALP_AA4G093700, AALP_AA4G093800, AALP_AA4G094100, AALP_AA4G094200, AALP_AA4G094700,
AALP_AA4G095500, AALP_AA4G095800, AALP_AA4G095900, AALP_AA4G096100, AALP_AA4G096200, AALP_AA4G096400, AALP_AA4G096900, AALP_AA4G097300, AALP_AA4G097500, AALP_AA4G098500, AALP_AA4G098700, AALP_AA4G099100, AALP_AA4G099500, AALP_AA4G100100, AALP_AA4G100500, AALP_AA4G101500, AALP_AA4G101700, AALP_AA4G103300, AALP_AA4G103800, AALP_AA4G104400, AALP_AA4G104500, AALP_AA4G104900, AALP_AA4G105800, AALP_AA4G106600, AALP_AA4G106800,
AALP_AA4G107000, AALP_AA4G107400, AALP_AA4G107900, AALP_AA4G108100, AALP_AA4G109000, AALP_AA4G110300, AALP_AA4G110500, AALP_AA4G111200, AALP_AA4G111600, AALP_AA4G112700, AALP_AA4G113300, AALP_AA4G113900, AALP_AA4G114800, AALP_AA4G115200, AALP_AA4G115400, AALP_AA4G116000, AALP_AA4G116100, AALP_AA4G117000, AALP_AA4G117800, AALP_AA4G118200, AALP_AA4G118500, AALP_AA4G118800, AALP_AA4G120300, AALP_AA4G120400, AALP_AA4G120500,
AALP_AA4G122100, AALP_AA4G122500, AALP_AA4G122600, AALP_AA4G122700, AALP_AA4G122800, AALP_AA4G122900, AALP_AA4G123000, AALP_AA4G123600, AALP_AA4G124100, AALP_AA4G124400, AALP_AA4G125700, AALP_AA4G127300, AALP_AA4G127400, AALP_AA4G127600, AALP_AA4G128500, AALP_AA4G128600, AALP_AA4G128700, AALP_AA4G128900, AALP_AA4G129300, AALP_AA4G129800, AALP_AA4G130000, AALP_AA4G130100, AALP_AA4G130300, AALP_AA4G130600, AALP_AA4G130700,
AALP_AA4G131000, AALP_AA4G131200, AALP_AA4G131900, AALP_AA4G132000, AALP_AA4G132500, AALP_AA4G133400, AALP_AA4G133600, AALP_AA4G134200, AALP_AA4G134600, AALP_AA4G134700, AALP_AA4G134800, AALP_AA4G135600, AALP_AA4G135900, AALP_AA4G136300, AALP_AA4G136400, AALP_AA4G136900, AALP_AA4G137800, AALP_AA4G138000, AALP_AA4G138300, AALP_AA4G138700, AALP_AA4G139400, AALP_AA4G140000, AALP_AA4G140100, AALP_AA4G140300, AALP_AA4G140800,
AALP_AA4G141100, AALP_AA4G141400, AALP_AA4G142400, AALP_AA4G142600, AALP_AA4G142700, AALP_AA4G143700, AALP_AA4G143800, AALP_AA4G144300, AALP_AA4G144600, AALP_AA4G144800, AALP_AA4G145000, AALP_AA4G145100, AALP_AA4G146000, AALP_AA4G146200, AALP_AA4G146900, AALP_AA4G147500, AALP_AA4G147700, AALP_AA4G148300, AALP_AA4G148600, AALP_AA4G149600, AALP_AA4G149700, AALP_AA4G150200, AALP_AA4G150400, AALP_AA4G150900, AALP_AA4G151000,
AALP_AA4G151300, AALP_AA4G151800, AALP_AA4G152400, AALP_AA4G152600, AALP_AA4G153100, AALP_AA4G153600, AALP_AA4G154000, AALP_AA4G154200, AALP_AA4G154400, AALP_AA4G154900, AALP_AA4G155200, AALP_AA4G155300, AALP_AA4G156100, AALP_AA4G156400, AALP_AA4G157100, AALP_AA4G157200, AALP_AA4G157400, AALP_AA4G157500, AALP_AA4G157600, AALP_AA4G158000, AALP_AA4G158100, AALP_AA4G158600, AALP_AA4G158800, AALP_AA4G159700, AALP_AA4G160200,
AALP_AA4G160800, AALP_AA4G161300, AALP_AA4G161600, AALP_AA4G161700, AALP_AA4G162100, AALP_AA4G162700, AALP_AA4G162900, AALP_AA4G163000, AALP_AA4G163100, AALP_AA4G163400, AALP_AA4G163500, AALP_AA4G164000, AALP_AA4G164200, AALP_AA4G164300, AALP_AA4G164500, AALP_AA4G165100, AALP_AA4G165300, AALP_AA4G165800, AALP_AA4G166000, AALP_AA4G166500, AALP_AA4G166600, AALP_AA4G166900, AALP_AA4G167000, AALP_AA4G167200, AALP_AA4G167600,
AALP_AA4G167700, AALP_AA4G168200, AALP_AA4G168300, AALP_AA4G168600, AALP_AA4G168700, AALP_AA4G168800, AALP_AA4G168900, AALP_AA4G169200, AALP_AA4G169400, AALP_AA4G169600, AALP_AA4G169900, AALP_AA4G170200, AALP_AA4G170500, AALP_AA4G170900, AALP_AA4G171500, AALP_AA4G171900, AALP_AA4G172200, AALP_AA4G172300, AALP_AA4G172400, AALP_AA4G172600, AALP_AA4G172700, AALP_AA4G173100, AALP_AA4G174100, AALP_AA4G174500, AALP_AA4G174700,
AALP_AA4G174900, AALP_AA4G175700, AALP_AA4G175800, AALP_AA4G175900, AALP_AA4G176400, AALP_AA4G178300, AALP_AA4G178700, AALP_AA4G179500, AALP_AA4G179700, AALP_AA4G180000, AALP_AA4G180200, AALP_AA4G180800, AALP_AA4G181000, AALP_AA4G181500, AALP_AA4G181600, AALP_AA4G182700, AALP_AA4G184100, AALP_AA4G184600, AALP_AA4G185100, AALP_AA4G185300, AALP_AA4G185600, AALP_AA4G186100, AALP_AA4G186900, AALP_AA4G187300, AALP_AA4G187800,
AALP_AA4G187900, AALP_AA4G188600, AALP_AA4G189400, AALP_AA4G189600, AALP_AA4G190100, AALP_AA4G191200, AALP_AA4G191300, AALP_AA4G192000, AALP_AA4G192400, AALP_AA4G192600, AALP_AA4G193400, AALP_AA4G194300, AALP_AA4G194500, AALP_AA4G194600, AALP_AA4G194700, AALP_AA4G195100, AALP_AA4G195200, AALP_AA4G195500, AALP_AA4G195800, AALP_AA4G197000, AALP_AA4G197100, AALP_AA4G197400, AALP_AA4G197600, AALP_AA4G197800, AALP_AA4G198000
